Pentose phosphate pathway - Candidatus Phytoplasma asteris
KEGG pathway pase00030
Organism: Candidatus Phytoplasma asteris (Prokaryotes > Bacteria > Mycoplasmatota > Phytoplasma)
Derived from the reference map by orthology, which does not show that the pathway is active here.
Only part of this genome's gene assignments is listed here.
Class: Metabolism > Carbohydrate metabolism

## Reactions
* D-Fructose 1,6-bisphosphate <=> D-Glyceraldehyde 3-phosphate. D-Fructose 1,6-bisphosphate <=> Glycerone phosphate + D-Glyceraldehyde 3-phosphate (R01068, EC 4.1.2.13). Catalysed by fructose-bisphosphate aldolase, class II: QN326_03260.
